Type III secretion system in Limnobaculum parvum HYN0051

Genome GCF_003096015.2 (Gammaproteobacteria); 1 of 37 orthologous groups present.

- MltE, Lytic murein transglycosylase or regulatory protein (may contain LysM/invasin domain), includes type III secretion system proteins IagB/IpgF/YsaH (COG0741): HYN51_RS02385 (WP_108901377.1, 363 aa), HYN51_RS11905 (WP_230514064.1, 632 aa), HYN51_RS13140 (WP_108900437.1, 144 aa)
Not found in this genome: FlgN (COG3418), LcrH (COG6021), LcrQ (COG6030), SctA (COG6009), SctB (COG6010), SctD (COG6011), SctE (COG5613), SctF (COG6012), SctG (COG3126), SctI (COG6013), SctJ (COG4669), SctK (COG6014), SctL (COG1317), SctN (COG1157), SctO (COG6015), SctP (COG6016), SctQ (COG1886), SctR (COG4790), SctS (COG4794), SctT (COG4791), SctU (COG4792), SctV (COG4789), SctW (COG6017), SycN (COG6023), TyeA (COG6024), YlqH (COG2257), YopE (COG6025), YopH (COG5599), YopM (COG4886), YopP (COG6026), YopR (COG6028), YopT (COG6029), YscB (COG6020), YscE (COG6019), YscG (COG6018), YscX (COG6022)
